Organism: Mus musculus (translated from human by orthology)

Regulation collected from pathway and interaction resources:
1. Myc (Myc proto-oncogene protein) inhibits [this gene product] [SPIKE; PMID 17093053]
2. Ar (Androgen receptor) regulates transcription of [this gene product] [HTRIdb; PMID 20610535]
3. Foxp3 (Forkhead box protein P3) regulates transcription of [this gene product] [HTRIdb; PMID 20554955]

Target: Dglucy
Identifier: Q8BH86
Protein name: D-glutamate cyclase, mitochondrial